Aminoacyl-tRNA biosynthesis - Burkholderia sola
KEGG pathway bsoa00970
Organism: Burkholderia sola (Prokaryotes > Bacteria > Betaproteobacteria > Burkholderia)
Projected from a reference pathway through KEGG orthologs, so not all of it need apply to this organism.
Only part of this genome's gene assignments is listed here.
Class: Genetic Information Processing > Translation

Reactions:
* L-Tyrosine => L-Tyrosyl-tRNA(Tyr). ATP + L-Tyrosine + tRNA(Tyr) <=> AMP + Diphosphate + L-Tyrosyl-tRNA(Tyr) (R02918, EC 6.1.1.1). Catalysed by tyrosyl-tRNA synthetase: tyrS (ACVQKU_03295).
* L-Arginine => L-Arginyl-tRNA(Arg). ATP + L-Arginine + tRNA(Arg) <=> AMP + Diphosphate + L-Arginyl-tRNA(Arg) (R03646, EC 6.1.1.19). Catalysed by arginyl-tRNA synthetase: argS (ACVQKU_15200).
* L-Asparaginyl-tRNA(Asn) => L-Aspartyl-tRNA(Asn). L-Asparaginyl-tRNA(Asn) + L-Glutamate + Orthophosphate + ADP <=> L-Aspartyl-tRNA(Asn) + L-Glutamine + ATP + H2O (R04212, EC 6.3.5.6). Catalysed by aspartyl-tRNA(Asn)/glutamyl-tRNA(Gln) amidotransferase subunit B: gatB (ACVQKU_16195); aspartyl-tRNA(Asn)/glutamyl-tRNA(Gln) amidotransferase subunit C: gatC (ACVQKU_16205).
* L-Glutamine => Glutaminyl-tRNA. ATP + L-Glutamine + tRNA(Gln) <=> AMP + Diphosphate + Glutaminyl-tRNA (R03652, EC 6.1.1.18). Catalysed by glutaminyl-tRNA synthetase: ACVQKU_06875.
* Glutaminyl-tRNA => L-Glutamyl-tRNA(Gln). Glutaminyl-tRNA + L-Glutamate + Orthophosphate + ADP <=> L-Glutamyl-tRNA(Gln) + L-Glutamine + ATP + H2O (R03905, EC 6.3.5.7). Catalysed by aspartyl-tRNA(Asn)/glutamyl-tRNA(Gln) amidotransferase subunit B: gatB; aspartyl-tRNA(Asn)/glutamyl-tRNA(Gln) amidotransferase subunit C: gatC.
* Glycine => Glycyl-tRNA(Gly). ATP + Glycine + tRNA(Gly) <=> AMP + Diphosphate + Glycyl-tRNA(Gly) (R03654, EC 6.1.1.14). Catalysed by glycyl-tRNA synthetase alpha chain: glyQ (ACVQKU_14100).
* L-Lysine => L-Lysyl-tRNA. ATP + L-Lysine + tRNA(Lys) <=> AMP + Diphosphate + L-Lysyl-tRNA (R03658, EC 6.1.1.6). Catalysed by lysyl-tRNA synthetase, class II: lysS (ACVQKU_11075).
* L-Methionyl-tRNA + 10-Formyltetrahydrofolate <=> Tetrahydrofolate + N-Formylmethionyl-tRNA (R03940, EC 2.1.2.9). Catalysed by methionyl-tRNA formyltransferase: fmt (ACVQKU_16295).
* L-Phenylalanine => L-Phenylalanyl-tRNA(Phe). ATP + L-Phenylalanine + tRNA(Phe) <=> AMP + Diphosphate + L-Phenylalanyl-tRNA(Phe) (R03660, EC 6.1.1.20). Catalysed by phenylalanyl-tRNA synthetase beta chain: pheT (ACVQKU_07290).
* L-Serine => L-Seryl-tRNA(Ser). ATP + L-Serine + tRNA(Ser) <=> AMP + Diphosphate + L-Seryl-tRNA(Ser) (R03662, EC 6.1.1.11). Catalysed by seryl-tRNA synthetase: serS (ACVQKU_04650).
* L-Glutamate => L-Glutamyl-tRNA(Glu). tRNA(Glu) + L-Glutamate + ATP <=> L-Glutamyl-tRNA(Glu) + Diphosphate + AMP (R05578, EC 6.1.1.17). Catalysed by glutamyl-tRNA synthetase: gltX (ACVQKU_10755).
* L-Serine => L-Seryl-tRNA(Sec). ATP + L-Serine + tRNA(Sec) <=> AMP + Diphosphate + L-Seryl-tRNA(Sec) (R08218, EC 6.1.1.11). Catalysed by seryl-tRNA synthetase: serS.
